Organism: Citrus clementina
Source: MapMan bin assignment (PLAZA 5.0)

Genes assigned to this bin (1):
- LOC18044988 (mitochondrial import inner membrane translocase subunit TIM8)

MapMan bin: Protein translocation > mitochondrion > inner mitochondrion membrane TIM22 insertion system > component Tim8
Identifier: 23.2.4.2
Parent bin: Protein translocation > mitochondrion > inner mitochondrion membrane TIM22 insertion system
